AGORA2 Rothia mucilaginosa M508: Tyrosine metabolism
Organism: Rothia mucilaginosa M508
9 reactions and 18 genes.

- 3,4-Dihydroxymandelaldehyde + H+ + NADH <=> 3,4-Dihydroxyphenylethyleneglycol + NAD+ in the cytosol. 3, 4-Dihydroxyphenylethyleneglycol:NAD+ Oxidoreductase (EC 1.1.1.1), encoded by HMPREF0737_RS03965 or WP_005506884.1 or WP_005506493.1 or WP_005507360.1. Rhea 31150; KEGG R04880; MetaNetX MNXR94833.
- 2-Hydroxyhepta-2-4-dienedioate <=> 2-Oxohept-3-ene-1,7-dioate in the cytosol. 2-hydroxyhepta-2,4-diene-1,7-dioate isomerase (EC 4.1.1.68), encoded by WP_005505547.1. MetaNetX MNXR85184.
- L-Arogenate + NAD+ <=> CO2 + NADH + L-tyrosine in the cytosol. Arogenate dehydrogenase (NAD+) (EC 1.3.1.43), encoded by 563033.4.1272_22.peg. MetaNetX MNXR7251.
- L-Arogenate + NADP+ <=> CO2 + NADPH + L-tyrosine in the cytosol. Arogenate dehydrogenase (NADP+) (EC 1.3.1.78), encoded by HMPREF0737_RS06460. MetaNetX MNXR8606.
- 2-Oxoglutarate + L-tyrosine <=> 3-(4-hydroxyphenyl)pyruvate + L-glutamate in the cytosol. Tyrosine Transaminase (EC 2.6.1.1, 2.6.1.5, 2.6.1.57, 2.6.1.9), encoded by 563033.4.221_17.peg or 563033.4.405_21.peg. KEGG R00734; MetaNetX MNXR105000.
- 3-(4-hydroxyphenyl)pyruvate + O2 => CO2 + homogentisate in the cytosol. 4-Hydroxyphenylpyruvate:Oxygen Oxidoreductase (EC 1.13.11.27), encoded by WP_005506801.1 or WP_005506801.1. Rhea 16192; KEGG R02521; MetaNetX MNXR94843.
- Maleylpyruvate <=> 3-Fumarylpyruvate in the cytosol. 3-Maleylpyruvate cis-trans-isomerase, encoded by WP_005506284.1 or WP_005506020.1.
- NADP+ + Prephenate => 3-(4-hydroxyphenyl)pyruvate + CO2 + NADPH in the cytosol. PrephenateNADP+ oxidoreductase(decarboxylating) (EC 1.3.1.13), encoded by WP_005506629.1. MetaNetX MNXR4403.
- ATP + H+ + Protein tyrosine <=> Protein Tyrosine Phosphate + ADP in the cytosol. ATP:[protein]-L-tyrosine O-phosphotransferase (receptor-type), encoded by WP_005507110.1 or WP_005506259.1 or WP_005504827.1 or WP_005505539.1 or WP_005505376.1.